# Thiamine metabolism - Chelonoidis abingdonii (Abingdon island giant tortoise)
KEGG pathway cabi00730
Organism: Chelonoidis abingdonii (Abingdon island giant tortoise) (Eukaryotes > Animals > Reptiles > Testudines)
Derived from the reference map by orthology, which does not show that the pathway is active here.
Class: Metabolism > Metabolism of cofactors and vitamins

[Reactions]
* Thiamin monophosphate => Thiamine. Thiamin monophosphate + H2O <=> Thiamine + Orthophosphate (R02135, EC 3.1.3.1, 3.1.3.2). Catalysed by alkaline phosphatase: ALPL (116826887), 116838542, 116838584; low molecular weight phosphotyrosine protein phosphatase: ACP1 (116826412).
* Thiamine => Thiamin diphosphate. ATP + Thiamine <=> AMP + Thiamin diphosphate (R00619, EC 2.7.6.2). Catalysed by thiamine pyrophosphokinase: TPK1 (116832646).
* Thiamin diphosphate => Thiamin monophosphate. Thiamin diphosphate + H2O <=> Thiamin monophosphate + Orthophosphate (R00615, EC 3.6.1.15). Catalysed by nucleoside-triphosphatase: NTPCR (116831018).
* Thiamin diphosphate => Thiamin triphosphate. Thiamin diphosphate + ADP <=> Thiamin triphosphate + AMP (R11319, EC 2.7.4.3). Catalysed by adenylate kinase: AK7 (116818537), AK8 (116824133), AK4 (116824380), 116824822, AK2 (116829122), 116833009, AK1 (116835120), AK5 (116837788).
* [Enzyme]-cysteine + L-Cysteine => [Enzyme]-S-sulfanylcysteine. [Enzyme]-cysteine + L-Cysteine <=> [Enzyme]-S-sulfanylcysteine + L-Alanine (R07460, EC 2.8.1.7). Catalysed by cysteine desulfurase: NFS1 (116816913).
